Protein homeostasis > protein quality control > mitochondrial chaperonin system
Solanum tuberosum, MapMan bin assignment (Mercator4 v7, UniTato)

Identifier: 19.1.8
Parent bin: Protein homeostasis > protein quality control
Child terms with annotated genes: Protein homeostasis > protein quality control > mitochondrial chaperonin system > molecular chaperone *(mtHsp60) (3); Protein homeostasis > protein quality control > mitochondrial chaperonin system > molecular co-chaperone *(Hsp10a/b) (2)

Protein homeostasis > protein quality control > mitochondrial chaperonin system > molecular chaperone *(mtHsp60) (3):
- Soltu.DM.03G036440
- Soltu.DM.05G023510
- Soltu.DM.09G028060

Protein homeostasis > protein quality control > mitochondrial chaperonin system > molecular co-chaperone *(Hsp10a/b) (2):
- Soltu.DM.07G004660
- Soltu.DM.05G027110
